Regulon: Glyma.09G206200 targets
Species: Glycine max
Database: PlantRegMap
Method: promoter scan with the factor's binding motif, no further support

Genes with the motif in their promoter (1016):
Glyma.01G000200, Glyma.01G000300, Glyma.01G003100, Glyma.01G007100, Glyma.01G008400, Glyma.01G011500, Glyma.01G011600, Glyma.01G018500, Glyma.01G021500, Glyma.01G028900, Glyma.01G081000, Glyma.01G088600, Glyma.01G089300, Glyma.01G092300, Glyma.01G092800, Glyma.01G093500, Glyma.01G094500, Glyma.01G094900, Glyma.01G097700, Glyma.01G102600, Glyma.01G105800, Glyma.01G109100, Glyma.01G116000, Glyma.01G117400, Glyma.01G128400,
Glyma.01G139600, Glyma.01G145200, Glyma.01G147000, Glyma.01G148400, Glyma.01G161000, Glyma.01G172100, Glyma.01G172900, Glyma.01G177300, Glyma.01G194200, Glyma.01G203100, Glyma.01G203200, Glyma.01G206800, Glyma.01G231000, Glyma.01G231100, Glyma.01G233700, Glyma.01G239600, Glyma.01G241200, Glyma.02G011000, Glyma.02G013900, Glyma.02G017500, Glyma.02G017900, Glyma.02G019400, Glyma.02G020900, Glyma.02G021200, Glyma.02G021500,
Glyma.02G036300, Glyma.02G037800, Glyma.02G041300, Glyma.02G045800, Glyma.02G047400, Glyma.02G048500, Glyma.02G065800, Glyma.02G077200, Glyma.02G080000, Glyma.02G083900, Glyma.02G085700, Glyma.02G089600, Glyma.02G101000, Glyma.02G104100, Glyma.02G116900, Glyma.02G124600, Glyma.02G125700, Glyma.02G126100, Glyma.02G128400, Glyma.02G130300, Glyma.02G132100, Glyma.02G136000, Glyma.02G138900, Glyma.02G150600, Glyma.02G151200,
Glyma.02G154500, Glyma.02G160300, Glyma.02G163700, Glyma.02G166200, Glyma.02G166800, Glyma.02G176200, Glyma.02G181100, Glyma.02G187800, Glyma.02G203100, Glyma.02G206900, Glyma.02G207900, Glyma.02G208800, Glyma.02G211900, Glyma.02G222300, Glyma.02G222500, Glyma.02G223700, Glyma.02G228800, Glyma.02G229100, Glyma.02G230000, Glyma.02G241200, Glyma.02G246000, Glyma.02G249400, Glyma.02G271400, Glyma.02G274800, Glyma.02G286400,
Glyma.02G287400, Glyma.02G287900, Glyma.02G290300, Glyma.02G290400, Glyma.02G299100, Glyma.02G309700, Glyma.03G000900, Glyma.03G003700, Glyma.03G010800, Glyma.03G021100, Glyma.03G021700, Glyma.03G029300, Glyma.03G037700, Glyma.03G044600, Glyma.03G052800, Glyma.03G056300, Glyma.03G056500, Glyma.03G060200, Glyma.03G061100, Glyma.03G065700, Glyma.03G072300, Glyma.03G073900, Glyma.03G078100, Glyma.03G079700, Glyma.03G082700,
Glyma.03G084300, Glyma.03G086700, Glyma.03G094800, Glyma.03G096400, Glyma.03G102100, Glyma.03G103500, Glyma.03G111400, Glyma.03G113300, Glyma.03G120300, Glyma.03G125000, Glyma.03G126900, Glyma.03G129300, Glyma.03G146700, Glyma.03G148100, Glyma.03G155400, Glyma.03G155700, Glyma.03G158100, Glyma.03G169200, Glyma.03G170300, Glyma.03G171100, Glyma.03G171700, Glyma.03G180000, Glyma.03G183500, Glyma.03G186800, Glyma.03G208200,
Glyma.03G218300, Glyma.03G221200, Glyma.03G242400, Glyma.03G246300, Glyma.03G246900, Glyma.03G247200, Glyma.03G261900, Glyma.04G000200, Glyma.04G005600, Glyma.04G012300, Glyma.04G025000, Glyma.04G048100, Glyma.04G058900, Glyma.04G074200, Glyma.04G076300, Glyma.04G081700, Glyma.04G086300, Glyma.04G091400, Glyma.04G100400, Glyma.04G105800, Glyma.04G108100, Glyma.04G110000, Glyma.04G111900, Glyma.04G119500, Glyma.04G122600,
Glyma.04G126300, Glyma.04G128100, Glyma.04G135900, Glyma.04G136000, Glyma.04G137000, Glyma.04G156800, Glyma.04G157400, Glyma.04G167500, Glyma.04G173100, Glyma.04G173900, Glyma.04G174600, Glyma.04G189800, Glyma.04G190900, Glyma.04G193400, Glyma.04G196100, Glyma.04G208700, Glyma.04G209800, Glyma.04G227700, Glyma.04G230100, Glyma.04G231300, Glyma.04G231600, Glyma.04G232400, Glyma.04G242000, Glyma.04G245700, Glyma.04G248300,
Glyma.04G249000, Glyma.04G250600, Glyma.04G255200, Glyma.05G006100, Glyma.05G006700, Glyma.05G008300, Glyma.05G009600, Glyma.05G016000, Glyma.05G022600, Glyma.05G030600, Glyma.05G033300, Glyma.05G046100, Glyma.05G047500, Glyma.05G048400, Glyma.05G049800, Glyma.05G051400, Glyma.05G052100, Glyma.05G055100, Glyma.05G057200, Glyma.05G060500, Glyma.05G073100, Glyma.05G073900, Glyma.05G088900, Glyma.05G089900, Glyma.05G091400,
Glyma.05G099500, Glyma.05G110000, Glyma.05G115500, Glyma.05G119000, Glyma.05G130700, Glyma.05G132200, Glyma.05G141600, Glyma.05G144900, Glyma.05G147300, Glyma.05G148000, Glyma.05G157500, Glyma.05G157600, Glyma.05G158500, Glyma.05G159900, Glyma.05G160500, Glyma.05G168800, Glyma.05G186100, Glyma.05G194400, Glyma.05G202200, Glyma.05G207600, Glyma.05G210800, Glyma.05G214800, Glyma.05G215700, Glyma.05G216700, Glyma.05G218500,
Glyma.05G227700, Glyma.05G228900, Glyma.05G231900, Glyma.05G235300, Glyma.05G245500, Glyma.06G012100, Glyma.06G017800, Glyma.06G022900, Glyma.06G034300, Glyma.06G050100, Glyma.06G060300, Glyma.06G060400, Glyma.06G061800, Glyma.06G095500, Glyma.06G101200, Glyma.06G102100, Glyma.06G108300, Glyma.06G108800, Glyma.06G114700, Glyma.06G121400, Glyma.06G129400, Glyma.06G133000, Glyma.06G133500, Glyma.06G134900, Glyma.06G137100,
Glyma.06G137500, Glyma.06G140100, Glyma.06G164600, Glyma.06G166600, Glyma.06G175600, Glyma.06G188500, Glyma.06G194500, Glyma.06G208300, Glyma.06G210600, Glyma.06G215900, Glyma.06G219900, Glyma.06G252900, Glyma.06G258400, Glyma.06G269000, Glyma.06G272500, Glyma.06G274200, Glyma.06G277300, Glyma.06G279400, Glyma.06G285700, Glyma.06G286800, Glyma.06G290600, Glyma.06G291900, Glyma.06G300400, Glyma.06G311700, Glyma.06G316600,
Glyma.06G318600, Glyma.06G325300, Glyma.07G005300, Glyma.07G006900, Glyma.07G040000, Glyma.07G058800, Glyma.07G064100, Glyma.07G066300, Glyma.07G081900, Glyma.07G087400, Glyma.07G094300, Glyma.07G102200, Glyma.07G104500, Glyma.07G114200, Glyma.07G130200, Glyma.07G135600, Glyma.07G140100, Glyma.07G157200, Glyma.07G157400, Glyma.07G169500, Glyma.07G170500, Glyma.07G170900, Glyma.07G178100, Glyma.07G184100, Glyma.07G189400,
Glyma.07G196300, Glyma.07G208300, Glyma.07G213500, Glyma.07G214300, Glyma.07G214400, Glyma.07G219300, Glyma.07G221800, Glyma.07G236800, Glyma.07G247200, Glyma.07G254400, Glyma.08G005000, Glyma.08G017200, Glyma.08G018100, Glyma.08G023300, Glyma.08G029800, Glyma.08G036000, Glyma.08G039300, Glyma.08G041300, Glyma.08G041800, Glyma.08G042800, Glyma.08G066100, Glyma.08G076700, Glyma.08G077800, Glyma.08G085500, Glyma.08G097000,
Glyma.08G110000, Glyma.08G110600, Glyma.08G111900, Glyma.08G118800, Glyma.08G125900, Glyma.08G130600, Glyma.08G132100, Glyma.08G138800, Glyma.08G144400, Glyma.08G144700, Glyma.08G148200, Glyma.08G148900, Glyma.08G150900, Glyma.08G151700, Glyma.08G175300, Glyma.08G177800, Glyma.08G187200, Glyma.08G188200, Glyma.08G188700, Glyma.08G190500, Glyma.08G198800, Glyma.08G201900, Glyma.08G204400, Glyma.08G209100, Glyma.08G210700,
Glyma.08G214500, Glyma.08G215200, Glyma.08G249000, Glyma.08G254500, Glyma.08G270600, Glyma.08G275900, Glyma.08G281500, Glyma.08G282800, Glyma.08G284100, Glyma.08G301400, Glyma.08G310200, Glyma.08G310600, Glyma.08G312800, Glyma.08G315200, Glyma.08G320800, Glyma.08G328400, Glyma.08G330100, Glyma.08G330900, Glyma.08G333400, Glyma.08G338300, Glyma.08G342600, Glyma.08G348200, Glyma.08G356600, Glyma.08G358800, Glyma.08G367500,
Glyma.09G004200, Glyma.09G011000, Glyma.09G021700, Glyma.09G025300, Glyma.09G028400, Glyma.09G028700, Glyma.09G036500, Glyma.09G038400, Glyma.09G043100, Glyma.09G046900, Glyma.09G057700, Glyma.09G076200, Glyma.09G077300, Glyma.09G080800, Glyma.09G100000, Glyma.09G107500, Glyma.09G111600, Glyma.09G117400, Glyma.09G119300, Glyma.09G121100, Glyma.09G121200, Glyma.09G122200, Glyma.09G131900, Glyma.09G133300, Glyma.09G134500,
Glyma.09G135900, Glyma.09G154700, Glyma.09G165100, Glyma.09G180100, Glyma.09G181700, Glyma.09G182000, Glyma.09G182200, Glyma.09G197400, Glyma.09G200100, Glyma.09G200800, Glyma.09G204400, Glyma.09G212200, Glyma.09G221900, Glyma.09G224700, Glyma.09G230500, Glyma.09G230800, Glyma.09G236500, Glyma.09G257300, Glyma.09G278700, Glyma.09G283200, Glyma.10G004700, Glyma.10G008100, Glyma.10G013300, Glyma.10G017900, Glyma.10G023400,
Glyma.10G030100, Glyma.10G030200, Glyma.10G033700, Glyma.10G035300, Glyma.10G040400, Glyma.10G042100, Glyma.10G059700, Glyma.10G060300, Glyma.10G060900, Glyma.10G062300, Glyma.10G064500, Glyma.10G065000, Glyma.10G068500, Glyma.10G072200, Glyma.10G074100, Glyma.10G078100, Glyma.10G078900, Glyma.10G079700, Glyma.10G087500, Glyma.10G087900, Glyma.10G090700, Glyma.10G093000, Glyma.10G110000, Glyma.10G115000, Glyma.10G138800,
Glyma.10G143600, Glyma.10G147400, Glyma.10G150400, Glyma.10G151600, Glyma.10G154000, Glyma.10G158000, Glyma.10G173800, Glyma.10G176400, Glyma.10G177600, Glyma.10G194800, Glyma.10G197600, Glyma.10G198500, Glyma.10G209800, Glyma.10G216700, Glyma.10G219000, Glyma.10G227500, Glyma.10G231500, Glyma.10G237600, Glyma.10G246100, Glyma.10G248200, Glyma.10G251400, Glyma.10G256500, Glyma.10G262700, Glyma.10G281300, Glyma.10G288000,
Glyma.10G292200, Glyma.10G298500, Glyma.11G002500, Glyma.11G020000, Glyma.11G025500, Glyma.11G037500, Glyma.11G047700, Glyma.11G052300, Glyma.11G056200, Glyma.11G061300, Glyma.11G066000, Glyma.11G074200, Glyma.11G076500, Glyma.11G078700, Glyma.11G080700, Glyma.11G082000, Glyma.11G082700, Glyma.11G082900, Glyma.11G091600, Glyma.11G094200, Glyma.11G096600, Glyma.11G104600, Glyma.11G105100, Glyma.11G107100, Glyma.11G110200,
Glyma.11G118000, Glyma.11G119600, Glyma.11G124700, Glyma.11G132100, Glyma.11G133900, Glyma.11G134900, Glyma.11G146300, Glyma.11G148700, Glyma.11G150100, Glyma.11G173800, Glyma.11G175100, Glyma.11G176700, Glyma.11G185500, Glyma.11G187100, Glyma.11G188900, Glyma.11G193800, Glyma.11G194500, Glyma.11G199400, Glyma.11G203800, Glyma.11G212800, Glyma.11G214800, Glyma.11G227500, Glyma.11G228300, Glyma.11G238300, Glyma.11G241500,
Glyma.11G243000, Glyma.11G248800, Glyma.11G250500, Glyma.11G252200, Glyma.11G254000, Glyma.12G002000, Glyma.12G008600, Glyma.12G020600, Glyma.12G026300, Glyma.12G032600, Glyma.12G035800, Glyma.12G039700, Glyma.12G045500, Glyma.12G047400, Glyma.12G050800, Glyma.12G058500, Glyma.12G068900, Glyma.12G070000, Glyma.12G070200, Glyma.12G070800, Glyma.12G073700, Glyma.12G077500, Glyma.12G085400, Glyma.12G100600, Glyma.12G102800,
Glyma.12G119300, Glyma.12G122200, Glyma.12G122400, Glyma.12G132400, Glyma.12G133300, Glyma.12G142300, Glyma.12G144000, Glyma.12G146100, Glyma.12G148100, Glyma.12G150100, Glyma.12G151000, Glyma.12G152500, Glyma.12G154200, Glyma.12G166800, Glyma.12G182000, Glyma.12G185000, Glyma.12G186500, Glyma.12G187800, Glyma.12G194900, Glyma.12G200600, Glyma.12G202500, Glyma.12G211400, Glyma.12G216400, Glyma.12G216900, Glyma.12G223500,
Glyma.12G226400, Glyma.12G229700, Glyma.12G233900, Glyma.12G240000, Glyma.13G034400, Glyma.13G036800, Glyma.13G044000, Glyma.13G055500, Glyma.13G075800, Glyma.13G080600, Glyma.13G080700, Glyma.13G095900, Glyma.13G099300, Glyma.13G104000, Glyma.13G119700, Glyma.13G123900, Glyma.13G125200, Glyma.13G127500, Glyma.13G136300, Glyma.13G147200, Glyma.13G149800, Glyma.13G150400, Glyma.13G165400, Glyma.13G169500, Glyma.13G171400,
Glyma.13G173300, Glyma.13G173600, Glyma.13G173800, Glyma.13G174100, Glyma.13G174700, Glyma.13G174800, Glyma.13G177600, Glyma.13G188600, Glyma.13G194100, Glyma.13G196000, Glyma.13G204200, Glyma.13G205600, Glyma.13G216900, Glyma.13G224100, Glyma.13G227900, Glyma.13G228800, Glyma.13G229900, Glyma.13G237000, Glyma.13G243200, Glyma.13G254500, Glyma.13G263200, Glyma.13G269700, Glyma.13G294900, Glyma.13G297400, Glyma.13G308300,
Glyma.13G325300, Glyma.13G331000, Glyma.13G337200, Glyma.13G344600, Glyma.13G372000, Glyma.14G005700, Glyma.14G009200, Glyma.14G023400, Glyma.14G023500, Glyma.14G032100, Glyma.14G045800, Glyma.14G049000, Glyma.14G050500, Glyma.14G053300, Glyma.14G054400, Glyma.14G069400, Glyma.14G077800, Glyma.14G087300, Glyma.14G090800, Glyma.14G096900, Glyma.14G101200, Glyma.14G104100, Glyma.14G107300, Glyma.14G109300, Glyma.14G113400,
Glyma.14G115700, Glyma.14G119300, Glyma.14G119600, Glyma.14G122700, Glyma.14G139700, Glyma.14G144700, Glyma.14G157000, Glyma.14G183200, Glyma.14G186500, Glyma.14G195900, Glyma.14G205600, Glyma.14G207000, Glyma.14G211000, Glyma.14G216100, Glyma.15G001700, Glyma.15G009000, Glyma.15G012000, Glyma.15G024400, Glyma.15G029000, Glyma.15G034800, Glyma.15G037600, Glyma.15G039200, Glyma.15G043600, Glyma.15G055000, Glyma.15G056100,
Glyma.15G074600, Glyma.15G080000, Glyma.15G100200, Glyma.15G105900, Glyma.15G106900, Glyma.15G110700, Glyma.15G111000, Glyma.15G115100, Glyma.15G121800, Glyma.15G122900, Glyma.15G136300, Glyma.15G143200, Glyma.15G150800, Glyma.15G163000, Glyma.15G177600, Glyma.15G195700, Glyma.15G206200, Glyma.15G206300, Glyma.15G208500, Glyma.15G223000, Glyma.15G234000, Glyma.15G234700, Glyma.15G235400, Glyma.15G236100, Glyma.15G243300,
Glyma.15G246200, Glyma.15G250600, Glyma.15G257400, Glyma.15G264200, Glyma.15G264300, Glyma.15G272500, Glyma.15G276400, Glyma.16G009800, Glyma.16G022800, Glyma.16G028900, Glyma.16G031700, Glyma.16G032800, Glyma.16G033900, Glyma.16G037500, Glyma.16G048800, Glyma.16G049300, Glyma.16G054800, Glyma.16G056100, Glyma.16G056300, Glyma.16G056600, Glyma.16G061200, Glyma.16G068200, Glyma.16G075100, Glyma.16G080400, Glyma.16G081200,
Glyma.16G083900, Glyma.16G107300, Glyma.16G108200, Glyma.16G116600, Glyma.16G118300, Glyma.16G126900, Glyma.16G130000, Glyma.16G140900, Glyma.16G143600, Glyma.16G145900, Glyma.16G148100, Glyma.16G148900, Glyma.16G159000, Glyma.16G160400, Glyma.16G164600, Glyma.16G166300, Glyma.16G172400, Glyma.16G178200, Glyma.16G197300, Glyma.16G197400, Glyma.16G197600, Glyma.16G197700, Glyma.16G199700, Glyma.16G205200, Glyma.16G207700,
Glyma.16G208100, Glyma.16G209000, Glyma.16G213400, Glyma.16G216400, Glyma.16G221800, Glyma.17G000800, Glyma.17G008900, Glyma.17G010100, Glyma.17G012200, Glyma.17G017300, Glyma.17G018400, Glyma.17G019500, Glyma.17G025200, Glyma.17G026900, Glyma.17G055800, Glyma.17G064100, Glyma.17G065100, Glyma.17G068500, Glyma.17G068600, Glyma.17G072600, Glyma.17G074600, Glyma.17G089200, Glyma.17G091900, Glyma.17G100900, Glyma.17G106100,
Glyma.17G109400, Glyma.17G112300, Glyma.17G116600, Glyma.17G119500, Glyma.17G128300, Glyma.17G131100, Glyma.17G131800, Glyma.17G132300, Glyma.17G133400, Glyma.17G134400, Glyma.17G139800, Glyma.17G142800, Glyma.17G143000, Glyma.17G144100, Glyma.17G148100, Glyma.17G148400, Glyma.17G150800, Glyma.17G166000, Glyma.17G167700, Glyma.17G173300, Glyma.17G175100, Glyma.17G176000, Glyma.17G177700, Glyma.17G182100, Glyma.17G197900,
Glyma.17G219200, Glyma.17G227400, Glyma.17G230700, Glyma.17G234200, Glyma.17G237000, Glyma.17G237100, Glyma.17G249400, Glyma.17G255000, Glyma.18G012100, Glyma.18G014100, Glyma.18G015700, Glyma.18G016000, Glyma.18G018900, Glyma.18G020500, Glyma.18G022900, Glyma.18G023300, Glyma.18G029000, Glyma.18G030400, Glyma.18G031300, Glyma.18G043300, Glyma.18G051400, Glyma.18G055800, Glyma.18G060100, Glyma.18G061800, Glyma.18G065700,
Glyma.18G065800, Glyma.18G070900, Glyma.18G072900, Glyma.18G078300, Glyma.18G092400, Glyma.18G093400, Glyma.18G093800, Glyma.18G105400, Glyma.18G109900, Glyma.18G118800, Glyma.18G123300, Glyma.18G125800, Glyma.18G130600, Glyma.18G132100, Glyma.18G137800, Glyma.18G143600, Glyma.18G144400, Glyma.18G145100, Glyma.18G149100, Glyma.18G150500, Glyma.18G153400, Glyma.18G154700, Glyma.18G157300, Glyma.18G165100, Glyma.18G168500,
Glyma.18G174100, Glyma.18G174500, Glyma.18G176100, Glyma.18G179400, Glyma.18G185500, Glyma.18G188000, Glyma.18G189900, Glyma.18G201300, Glyma.18G209600, Glyma.18G214600, Glyma.18G215800, Glyma.18G218400, Glyma.18G220600, Glyma.18G222600, Glyma.18G227900, Glyma.18G229300, Glyma.18G229400, Glyma.18G235900, Glyma.18G256600, Glyma.18G260800, Glyma.18G262400, Glyma.18G263600, Glyma.18G266800, Glyma.18G273100, Glyma.18G277200,
Glyma.18G277300, Glyma.18G279600, Glyma.18G285800, Glyma.18G294100, Glyma.18G298200, Glyma.18G299400, Glyma.18G301800, Glyma.19G002000, Glyma.19G007300, Glyma.19G016700, Glyma.19G022700, Glyma.19G026500, Glyma.19G045200, Glyma.19G046600, Glyma.19G051500, Glyma.19G054200, Glyma.19G057700, Glyma.19G058900, Glyma.19G059000, Glyma.19G059100, Glyma.19G059200, Glyma.19G059700, Glyma.19G075800, Glyma.19G078700, Glyma.19G088400,
Glyma.19G091400, Glyma.19G104600, Glyma.19G105300, Glyma.19G113300, Glyma.19G115800, Glyma.19G121600, Glyma.19G122800, Glyma.19G123600, Glyma.19G127900, Glyma.19G129600, Glyma.19G139100, Glyma.19G153400, Glyma.19G153500, Glyma.19G155600, Glyma.19G172200, Glyma.19G174100, Glyma.19G182300, Glyma.19G184300, Glyma.19G186700, Glyma.19G198700, Glyma.19G205300, Glyma.19G205400, Glyma.19G207500, Glyma.19G232500, Glyma.19G240400,
Glyma.19G243100, Glyma.19G244500, Glyma.19G252500, Glyma.19G254000, Glyma.19G257700, Glyma.20G004200, Glyma.20G005400, Glyma.20G006700, Glyma.20G006900, Glyma.20G007400, Glyma.20G007900, Glyma.20G008200, Glyma.20G019600, Glyma.20G033100, Glyma.20G037400, Glyma.20G038600, Glyma.20G039500, Glyma.20G052200, Glyma.20G056900, Glyma.20G062900, Glyma.20G069400, Glyma.20G070100, Glyma.20G074800, Glyma.20G087500, Glyma.20G093000,
Glyma.20G102600, Glyma.20G107500, Glyma.20G109300, Glyma.20G110400, Glyma.20G116100, Glyma.20G116800, Glyma.20G118800, Glyma.20G124600, Glyma.20G130700, Glyma.20G132900, Glyma.20G142100, Glyma.20G146400, Glyma.20G157600, Glyma.20G162300, Glyma.20G172400, Glyma.20G179500, Glyma.20G191500, Glyma.20G191900, Glyma.20G194500, Glyma.20G195100, Glyma.20G196900, Glyma.20G198500, Glyma.20G198800, Glyma.20G202100, Glyma.20G205500,
Glyma.20G206800, Glyma.20G208700, Glyma.20G210300, Glyma.20G212600, Glyma.20G216500, Glyma.20G225400, Glyma.20G241500, Glyma.20G249700, Glyma.U003900, Glyma.U018300, Glyma.U022200, Glyma.U026900, Glyma.U029200, Glyma.U031400, Glyma.U037200, Glyma.U037900
